MapMan bin: Amino acid metabolism > biosynthesis > aspartate family > aspartate-derived amino acids > threonine > threonine synthase
Species: Setaria italica
Database: MapMan bin assignment (PLAZA 5.0)
Identifier: 4.1.2.2.7.1
Parent bin: Amino acid metabolism > biosynthesis > aspartate family > aspartate-derived amino acids > threonine

Genes assigned to this bin (2):
- Seita.3G159300
- Seita.5G280800
